Regulon: Bostr.18473s0195 targets
Species: Boechera stricta
Database: PlantRegMap
Method: promoter motif matches that lie in conserved elements or pass the FunTFBS conservation filter

Targets with a functional binding site (FunTFBS) (88):
Bostr.0568s0321, Bostr.2570s0232, Bostr.20129s0464, Bostr.25993s0232, Bostr.7128s0368, Bostr.7867s1101, Bostr.25219s0021, Bostr.10199s0107, Bostr.27895s0140, Bostr.6251s0006, Bostr.13404s0005, Bostr.1040s0069, Bostr.18351s0065, Bostr.13129s0254, Bostr.26833s0735, Bostr.24399s0057, Bostr.20505s0115, Bostr.2128s0085, Bostr.25993s0074, Bostr.26675s0405, Bostr.7128s0272, Bostr.2902s0065, Bostr.2902s0205, Bostr.12659s0038, Bostr.7128s0170,
Bostr.0697s0005, Bostr.4824s0032, Bostr.7903s0054, Bostr.10273s0278, Bostr.26833s0612, Bostr.3288s0155, Bostr.25993s0478, Bostr.22252s0098, Bostr.2902s0362, Bostr.10273s0487, Bostr.26326s0026, Bostr.19424s0024, Bostr.13158s0202, Bostr.12659s0424, Bostr.13671s0266, Bostr.7867s0313, Bostr.23794s0805, Bostr.7200s0075, Bostr.15697s0059, Bostr.0568s0097, Bostr.26833s0499, Bostr.18351s0165, Bostr.3288s0027, Bostr.13158s0304, Bostr.15774s0040,
Bostr.23794s0117, Bostr.19424s0908, Bostr.23794s0401, Bostr.15697s0369, Bostr.13671s0268, Bostr.1460s0120, Bostr.26833s0523, Bostr.13671s0375, Bostr.10273s0294, Bostr.20129s0174, Bostr.7867s0499, Bostr.13671s0056, Bostr.3288s0116, Bostr.0556s0787, Bostr.22252s0196, Bostr.1460s0006, Bostr.2902s0400, Bostr.18351s0276, Bostr.2902s0385, Bostr.0124s0082, Bostr.29344s0010, Bostr.7128s0320, Bostr.7867s1266, Bostr.3288s0202, Bostr.18351s0031,
Bostr.13158s0328, Bostr.5022s0052, Bostr.7867s0500, Bostr.13671s0023, Bostr.5224s0018, Bostr.0556s0416, Bostr.13129s0236, Bostr.13129s0490, Bostr.10273s0457, Bostr.3640s0171, Bostr.6864s0210, Bostr.23794s0676, Bostr.7903s0094

Targets with a motif in a conserved element (210):
Bostr.0124s0180, Bostr.0124s0193, Bostr.0556s0152, Bostr.0556s0365, Bostr.0556s0397, Bostr.0556s0456, Bostr.0568s0174, Bostr.0597s0019, Bostr.10040s0019, Bostr.10040s0100, Bostr.10040s0101, Bostr.10040s0107, Bostr.10040s0149, Bostr.10040s0196, Bostr.10040s0284, Bostr.10064s0028, Bostr.10064s0029, Bostr.10064s0049, Bostr.10089s0026, Bostr.10199s0135, Bostr.10199s0136, Bostr.10273s0092, Bostr.10273s0157, Bostr.10273s0385, Bostr.10273s0483,
Bostr.1040s0061, Bostr.11793s0080, Bostr.11793s0100, Bostr.12659s0157, Bostr.12659s0162, Bostr.12659s0206, Bostr.13083s0001, Bostr.13129s0129, Bostr.13129s0334, Bostr.13129s0414, Bostr.13129s0420, Bostr.13129s0431, Bostr.13129s0471, Bostr.13158s0155, Bostr.13175s0090, Bostr.13175s0091, Bostr.13671s0152, Bostr.13671s0326, Bostr.13671s0354, Bostr.1460s0061, Bostr.1460s0072, Bostr.1460s0200, Bostr.15654s0004, Bostr.15697s0060, Bostr.15697s0117,
Bostr.15697s0395, Bostr.15697s0446, Bostr.18351s0224, Bostr.18473s0293, Bostr.18473s0294, Bostr.18473s0304, Bostr.19424s0015, Bostr.19424s0226, Bostr.19424s0458, Bostr.19424s0522, Bostr.19424s0525, Bostr.19424s0526, Bostr.19424s0666, Bostr.19424s0755, Bostr.19424s0769, Bostr.19424s0988, Bostr.19424s1098, Bostr.19424s1102, Bostr.19424s1148, Bostr.20129s0006, Bostr.20129s0304, Bostr.20129s0395, Bostr.20129s0517, Bostr.20129s0527, Bostr.20903s0113,
Bostr.20903s0114, Bostr.20903s0134, Bostr.2128s0078, Bostr.22157s0008, Bostr.22157s0101, Bostr.22252s0022, Bostr.22252s0095, Bostr.22252s0096, Bostr.22252s0231, Bostr.22252s0353, Bostr.23794s0318, Bostr.23794s0453, Bostr.23794s0678, Bostr.23794s0803, Bostr.24399s0043, Bostr.24399s0056, Bostr.24513s0119, Bostr.24513s0175, Bostr.25219s0112, Bostr.25219s0116, Bostr.25219s0215, Bostr.25219s0216, Bostr.25219s0227, Bostr.25219s0236, Bostr.25219s0318,
Bostr.25219s0356, Bostr.25219s0502, Bostr.25219s0518, Bostr.25463s0322, Bostr.25542s0003, Bostr.25542s0028, Bostr.25542s0038, Bostr.25542s0130, Bostr.25542s0159, Bostr.25542s0233, Bostr.2570s0007, Bostr.2570s0212, Bostr.25993s0024, Bostr.25993s0059, Bostr.25993s0097, Bostr.25993s0382, Bostr.25993s0599, Bostr.26326s0003, Bostr.26326s0038, Bostr.26326s0140, Bostr.26527s0223, Bostr.26527s0291, Bostr.26527s0350, Bostr.26527s0396, Bostr.26675s0169,
Bostr.26675s0212, Bostr.26675s0251, Bostr.26675s0255, Bostr.26675s0321, Bostr.26675s0345, Bostr.26675s0368, Bostr.26833s0044, Bostr.26833s0449, Bostr.26833s0467, Bostr.26833s0705, Bostr.26833s0757, Bostr.26833s0761, Bostr.26833s0955, Bostr.26959s0014, Bostr.27895s0019, Bostr.27895s0023, Bostr.27895s0089, Bostr.27895s0169, Bostr.27991s0003, Bostr.27991s0040, Bostr.28625s0008, Bostr.28625s0139, Bostr.28625s0140, Bostr.28625s0149, Bostr.28625s0320,
Bostr.2902s0064, Bostr.2902s0072, Bostr.2902s0159, Bostr.2902s0249, Bostr.2902s0355, Bostr.29223s0142, Bostr.29827s0031, Bostr.29827s0105, Bostr.29827s0108, Bostr.2983s0188, Bostr.29938s0003, Bostr.30275s0480, Bostr.3148s0125, Bostr.3148s0152, Bostr.3359s0050, Bostr.3359s0081, Bostr.3359s0112, Bostr.3359s0154, Bostr.3359s0160, Bostr.3359s0187, Bostr.3640s0118, Bostr.3751s0046, Bostr.5022s0011, Bostr.5224s0004, Bostr.5325s0001,
Bostr.5325s0115, Bostr.5763s0038, Bostr.6192s0013, Bostr.6758s0011, Bostr.6758s0012, Bostr.6769s0001, Bostr.7128s0015, Bostr.7128s0072, Bostr.7128s0251, Bostr.7128s0261, Bostr.7128s0527, Bostr.7128s0689, Bostr.7200s0016, Bostr.7200s0051, Bostr.7867s0061, Bostr.7867s0283, Bostr.7867s0312, Bostr.7867s0373, Bostr.7867s0660, Bostr.7867s0781, Bostr.7867s0872, Bostr.7867s0933, Bostr.7867s0939, Bostr.7867s1105, Bostr.7867s1234,
Bostr.7867s1334, Bostr.7867s1336, Bostr.7867s1468, Bostr.7867s1469, Bostr.7867s1625, Bostr.7903s0052, Bostr.7903s0078, Bostr.8819s0159, Bostr.8819s0179, Bostr.9638s0032
